External stimuli response > pathogen > defense mechanisms > systemic acquired resistance (SAR) > regulatory protein (SNI1)
Coffea canephora, MapMan bin assignment (PLAZA 5.0)

Identifier: 26.9.3.1.3
Parent bin: External stimuli response > pathogen > defense mechanisms > systemic acquired resistance (SAR)

Genes assigned to this bin (1):
- Cc02_g14290
